Pathway: O-Antigen nucleotide sugar biosynthesis - Oleiphilus messinensis
KEGG pathway ome00541
Organism: Oleiphilus messinensis (Prokaryotes > Bacteria > other Gammaproteobacteria > Oleiphilus)
Projected from a reference pathway through KEGG orthologs, so not all of it need apply to this organism.
Class: Metabolism > Glycan biosynthesis and metabolism

[UDP-ManNAc3NAcA biosynthesis, UDP-GlcNAc => UDP-ManNAc3NAcA (module M01035, complete in this genome)]
(1) UDP-N-acetyl-alpha-D-glucosamine => UDP-N-acetyl-2-amino-2-deoxy-D-glucuronate. UDP-N-acetyl-alpha-D-glucosamine + 2 NAD+ + H2O <=> UDP-N-acetyl-2-amino-2-deoxy-D-glucuronate + 2 NADH + 2 H+ (R00421, EC 1.1.1.136). Catalysed by UDP-N-acetyl-D-glucosamine/UDP-N-acetyl-D-galactosamine dehydrogenase: OLMES_2082.
(2) UDP-N-acetyl-2-amino-2-deoxy-D-glucuronate => UDP-2-acetamido-2-deoxy-alpha-D-ribo-hex-3-uluronate. UDP-N-acetyl-2-amino-2-deoxy-D-glucuronate + NAD+ <=> UDP-2-acetamido-2-deoxy-alpha-D-ribo-hex-3-uluronate + NADH + H+ (R10140, EC 1.1.1.335). Catalysed by UDP-N-acetyl-2-amino-2-deoxyglucuronate dehydrogenase: OLMES_5515.
(3) UDP-2-acetamido-2-deoxy-alpha-D-ribo-hex-3-uluronate => UDP-2-acetamido-3-amino-2,3-dideoxy-alpha-D-glucuronate. UDP-2-acetamido-2-deoxy-alpha-D-ribo-hex-3-uluronate + L-Glutamate <=> UDP-2-acetamido-3-amino-2,3-dideoxy-alpha-D-glucuronate + 2-Oxoglutarate (R10141, EC 2.6.1.98). Catalysed by UDP-2-acetamido-2-deoxy-ribo-hexuluronate aminotransferase: OLMES_5517.
(4) UDP-2-acetamido-3-amino-2,3-dideoxy-alpha-D-glucuronate => UDP-2,3-diacetamido-2,3-dideoxy-alpha-D-glucuronate. Acetyl-CoA + UDP-2-acetamido-3-amino-2,3-dideoxy-alpha-D-glucuronate <=> CoA + UDP-2,3-diacetamido-2,3-dideoxy-alpha-D-glucuronate (R10100, EC 2.3.1.201). Catalysed by UDP-2-acetamido-3-amino-2,3-dideoxy-glucuronate N-acetyltransferase: OLMES_5516.
(5) UDP-2,3-diacetamido-2,3-dideoxy-alpha-D-glucuronate <=> UDP-2,3-diacetamido-2,3-dideoxy-alpha-D-mannuronate (R09600, EC 5.1.3.23). Catalysed by UDP-GlcNAc3NAcA epimerase: OLMES_5518.

[CMP-KDO biosynthesis, ribulose-5P => CMP-KDO (module M00063, complete in this genome)]
(1) D-Ribulose 5-phosphate <=> D-Arabinose 5-phosphate. D-Arabinose 5-phosphate <=> D-Ribulose 5-phosphate (R01530, EC 5.3.1.13). Catalysed by arabinose-5-phosphate isomerase: OLMES_1897.
(2) D-Arabinose 5-phosphate => 3-Deoxy-D-manno-octulosonate 8-phosphate. 3-Deoxy-D-manno-octulosonate 8-phosphate + Orthophosphate <=> Phosphoenolpyruvate + D-Arabinose 5-phosphate + H2O (R03254, EC 2.5.1.55). Catalysed by 2-dehydro-3-deoxyphosphooctonate aldolase (KDO 8-P synthase): OLMES_3646.
(3) 3-Deoxy-D-manno-octulosonate 8-phosphate => 3-Deoxy-D-manno-octulosonate. 3-Deoxy-D-manno-octulosonate 8-phosphate + H2O <=> 3-Deoxy-D-manno-octulosonate + Orthophosphate (R03350, EC 3.1.3.45). Catalysed by 3-deoxy-D-manno-octulosonate 8-phosphate phosphatase (KDO 8-P phosphatase): OLMES_1896.
(4) 3-Deoxy-D-manno-octulosonate => CMP-3-deoxy-D-manno-octulosonate. CTP + 3-Deoxy-D-manno-octulosonate <=> Diphosphate + CMP-3-deoxy-D-manno-octulosonate (R03351, EC 2.7.7.38). Catalysed by 3-deoxy-manno-octulosonate cytidylyltransferase (CMP-KDO synthetase): OLMES_2079.

[dTDP-L-Rha biosynthesis, Glc-1P => dTDP-L-Rha (module M00793, complete in this genome)]
(1) D-Glucose 1-phosphate => dTDP-glucose. dTTP + D-Glucose 1-phosphate <=> Diphosphate + dTDP-glucose (R02328, EC 2.7.7.24). Catalysed by glucose-1-phosphate thymidylyltransferase: OLMES_2119.
(2) dTDP-glucose => dTDP-4-oxo-6-deoxy-D-glucose. dTDP-glucose <=> dTDP-4-oxo-6-deoxy-D-glucose + H2O (R06513, EC 4.2.1.46). Catalysed by dTDP-glucose 4,6-dehydratase: OLMES_2118.
(3) dTDP-4-oxo-6-deoxy-D-glucose <=> dTDP-4-dehydro-beta-L-rhamnose (R06514, EC 5.1.3.13). Catalysed by dTDP-4-dehydrorhamnose 3,5-epimerase: OLMES_1936, OLMES_2120.
(4) dTDP-4-dehydro-beta-L-rhamnose => dTDP-L-rhamnose. dTDP-L-rhamnose + NADP+ <=> dTDP-4-dehydro-beta-L-rhamnose + NADPH + H+ (R02777, EC 1.1.1.133). Catalysed by dTDP-4-dehydrorhamnose reductase: OLMES_1955.

[ADP-LDmanHep biosynthesis, sedoheptulose-7P => ADP-LDmanHep (module M00064, partly present)]
(1) Sedoheptulose 7-phosphate <=> D-glycero-beta-D-manno-Heptose 7-phosphate (R05645, EC 5.3.1.28). Catalysed by D-sedoheptulose 7-phosphate isomerase: OLMES_0750, OLMES_4711.
(2) D-glycero-beta-D-manno-Heptose 7-phosphate => D-glycero-beta-D-manno-Heptose 1,7-bisphosphate. ATP + D-glycero-beta-D-manno-Heptose 7-phosphate <=> ADP + D-glycero-beta-D-manno-Heptose 1,7-bisphosphate (R05646, EC 2.7.1.167). Catalysed by D-beta-D-heptose 7-phosphate kinase / D-beta-D-heptose 1-phosphate adenosyltransferase: OLMES_0749.
(3) D-glycero-beta-D-manno-Heptose 1,7-bisphosphate => D-glycero-beta-D-manno-Heptose 1-phosphate. D-glycero-beta-D-manno-Heptose 1,7-bisphosphate + H2O <=> D-glycero-beta-D-manno-Heptose 1-phosphate + Orthophosphate (R05647, EC 3.1.3.82). Catalysed by D-glycero-D-manno-heptose 1,7-bisphosphate phosphatase: OLMES_0027.
(4) D-glycero-beta-D-manno-Heptose 1-phosphate => ADP-D-glycero-beta-D-manno-heptose. ATP + D-glycero-beta-D-manno-Heptose 1-phosphate <=> Diphosphate + ADP-D-glycero-beta-D-manno-heptose (R05644, EC 2.7.7.70). Catalysed by D-beta-D-heptose 7-phosphate kinase / D-beta-D-heptose 1-phosphate adenosyltransferase: OLMES_0749.
(5) ADP-D-glycero-beta-D-manno-heptose => ADP-L-glycero-beta-D-manno-heptose. Reaction R05176. No gene is listed for this step.

[CDP-Abe biosynthesis, Glc-1P => CDP-Abe (module M01030, partly present)]
(1) D-Glucose 1-phosphate <=> CDP-glucose. CTP + D-Glucose 1-phosphate <=> Diphosphate + CDP-glucose (R00956, EC 2.7.7.33). Catalysed by glucose-1-phosphate cytidylyltransferase: OLMES_1934.
(2) CDP-glucose => CDP-4-dehydro-6-deoxy-D-glucose. CDP-glucose <=> CDP-4-dehydro-6-deoxy-D-glucose + H2O (R02426, EC 4.2.1.45). Catalysed by CDP-glucose 4,6-dehydratase: OLMES_1935.
(3) CDP-4-dehydro-6-deoxy-D-glucose => CDP-4-dehydro-3,6-dideoxy-D-glucose. CDP-4-dehydro-3,6-dideoxy-D-glucose + NAD+ + H2O <=> CDP-4-dehydro-6-deoxy-D-glucose + NADH + H+ (R03391, EC 1.17.1.1). Catalysed by CDP-4-dehydro-6-deoxyglucose reductase, E3: OLMES_0368. Alternatively: CDP-4-dehydro-3,6-dideoxy-D-glucose + NADP+ + H2O <=> CDP-4-dehydro-6-deoxy-D-glucose + NADPH + H+ (R03392, EC 1.17.1.1). Catalysed by CDP-4-dehydro-6-deoxyglucose reductase, E3: OLMES_0368.
(4) CDP-4-dehydro-3,6-dideoxy-D-glucose => CDP-abequose. Reaction R08711. No gene is listed for this step.

[GDP-DDmanHep biosynthesis, sedoheptulose-7P => GDP-DDmanHep (module M01028, partly present)]
(1) Sedoheptulose 7-phosphate <=> D-glycero-alpha-D-manno-Heptose 7-phosphate (R09769, EC 5.3.1.28). Catalysed by D-sedoheptulose 7-phosphate isomerase: OLMES_0750, OLMES_4711.
(2) D-glycero-alpha-D-manno-Heptose 7-phosphate => D-glycero-alpha-D-manno-Heptose 1,7-bisphosphate. Reaction R09770. No gene is listed for this step.
(3) D-glycero-alpha-D-manno-Heptose 1,7-bisphosphate => D-glycero-alpha-D-manno-Heptose 1-phosphate. D-glycero-alpha-D-manno-Heptose 1,7-bisphosphate + H2O <=> D-glycero-alpha-D-manno-Heptose 1-phosphate + Orthophosphate (R09771, EC 3.1.3.83). Catalysed by D-glycero-D-manno-heptose 1,7-bisphosphate phosphatase: OLMES_0027.
(4) D-glycero-alpha-D-manno-Heptose 1-phosphate => GDP-D-glycero-alpha-D-manno-heptose. Reaction R09772. No gene is listed for this step.

[Further reactions]
* UDP-N-acetyl-alpha-D-glucosamine => UDP-2-acetamido-2,6-dideoxy-beta-L-arabino-hexos-4-ulose. UDP-N-acetyl-alpha-D-glucosamine <=> UDP-2-acetamido-2,6-dideoxy-beta-L-arabino-hexos-4-ulose + H2O (R09697, EC 4.2.1.115). Catalysed by UDP-N-acetylglucosamine 4,6-dehydratase: wbjB (OLMES_3133).
* UDP-2-acetamido-2,6-dideoxy-beta-L-arabino-hexos-4-ulose => UDP-4-amino-4,6-dideoxy-N-acetyl-beta-L-idosamine. UDP-2-acetamido-2,6-dideoxy-beta-L-arabino-hexos-4-ulose + L-Glutamate <=> UDP-4-amino-4,6-dideoxy-N-acetyl-beta-L-idosamine + 2-Oxoglutarate (R12606, EC 2.6.1.-). Catalysed by UDP-4-amino-4,6-dideoxy-N-acetyl-beta-L-idosamine transaminase / UDP-N-acetylbacillosamine transaminase: OLMES_5593.
* UDP-N-acetyl-alpha-D-glucosamine => UDP-2-acetamido-4-dehydro-2,6-dideoxyglucose. UDP-N-acetyl-alpha-D-glucosamine <=> UDP-2-acetamido-4-dehydro-2,6-dideoxyglucose + H2O (R10266, EC 4.2.1.135). Catalysed by UDP-N-acetylglucosamine 4,6-dehydratase: OLMES_1957.
* UDP-2-acetamido-4-dehydro-2,6-dideoxyglucose => UDP-2-acetamido-4-amino-2,4,6-trideoxy-alpha-D-glucose. UDP-2-acetamido-4-amino-2,4,6-trideoxy-alpha-D-glucose + 2-Oxoglutarate <=> UDP-2-acetamido-4-dehydro-2,6-dideoxyglucose + L-Glutamate (R04529, EC 2.6.1.34). Catalysed by UDP-4-amino-4,6-dideoxy-N-acetyl-beta-L-idosamine transaminase / UDP-N-acetylbacillosamine transaminase: OLMES_5593.
* UDP-glucose => UDP-glucuronate. UDP-glucose + H2O + 2 NAD+ <=> UDP-glucuronate + 2 NADH + 2 H+ (R00286, EC 1.1.1.22). Catalysed by UDPglucose 6-dehydrogenase: OLMES_2117, OLMES_3116.
* UDP-L-Ara4O => UDP-L-Ara4N. UDP-L-Ara4O + L-Glutamate <=> UDP-L-Ara4N + 2-Oxoglutarate (R07659, EC 2.6.1.87). Catalysed by UDP-4-amino-4-deoxy-L-arabinose-oxoglutarate aminotransferase: OLMES_2855.
* Pseudaminic acid => CMP-pseudaminic acid. Pseudaminic acid + CTP <=> CMP-pseudaminic acid + Diphosphate (R09843, EC 2.7.7.81). Catalysed by pseudaminic acid cytidylyltransferase: pseF (OLMES_3137).
* UDP-N-acetyl-D-galactosamine => UDP-N-acetyl-D-galactosaminuronic acid. UDP-N-acetyl-D-galactosamine + 2 NAD+ + H2O <=> UDP-N-acetyl-D-galactosaminuronic acid + 2 NADH + 2 H+ (R06894, EC 1.1.1.-). Catalysed by UDP-N-acetyl-D-glucosamine/UDP-N-acetyl-D-galactosamine dehydrogenase: OLMES_2082.
* 2,4-Diacetamido-2,4,6-trideoxy-D-mannopyranose => N,N'-Diacetyllegionaminate. 2,4-Diacetamido-2,4,6-trideoxy-D-mannopyranose + Phosphoenolpyruvate + H2O <=> N,N'-Diacetyllegionaminate + Orthophosphate (R10304, EC 2.5.1.101). Catalysed by N,N'-diacetyllegionaminate synthase: OLMES_5580.
* UDP-N-acetyl-alpha-D-glucosamine <=> UDP-N-acetyl-D-mannosamine (R00420, EC 5.1.3.14). Catalysed by UDP-N-acetylglucosamine 2-epimerase (non-hydrolysing): OLMES_1932, OLMES_2090.
* D-Mannose 1-phosphate <=> GDP-mannose. GTP + D-Mannose 1-phosphate <=> Diphosphate + GDP-mannose (R00885, EC 2.7.7.13). Catalysed by mannose-1-phosphate guanylyltransferase / mannose-6-phosphate isomerase: OLMES_1958, OLMES_4489.
* D-Glucose 1-phosphate <=> UDP-glucose. UTP + D-Glucose 1-phosphate <=> Diphosphate + UDP-glucose (R00289, EC 2.7.7.9). Catalysed by UTP--glucose-1-phosphate uridylyltransferase: OLMES_2943.
* N-Acetyl-alpha-D-glucosamine 1-phosphate => UDP-N-acetyl-alpha-D-glucosamine. UTP + N-Acetyl-alpha-D-glucosamine 1-phosphate <=> Diphosphate + UDP-N-acetyl-alpha-D-glucosamine (R00416, EC 2.7.7.23). Catalysed by bifunctional UDP-N-acetylglucosamine pyrophosphorylase / glucosamine-1-phosphate N-acetyltransferase: OLMES_5615.

[Modules complete in this genome]
* CMP-KDO biosynthesis, ribulose-5P => CMP-KDO (M00063)
* dTDP-L-Rha biosynthesis, Glc-1P => dTDP-L-Rha (M00793)
* UDP-ManNAc3NAcA biosynthesis, UDP-GlcNAc => UDP-ManNAc3NAcA (M01035)
